Pathway: Pyruvate metabolism - Marichromatium purpuratum
KEGG pathway mpur00620
Organism: Marichromatium purpuratum (Prokaryotes > Bacteria > other Gammaproteobacteria > Marichromatium)
The steps and any description are KEGG's general ones. This genome's genes are matched to them by orthology.
Only part of this genome's gene assignments is listed here.
Class: Metabolism > Carbohydrate metabolism

Pyruvate oxidation, pyruvate => acetyl-CoA (module M00307, complete in this genome):
1) Pyruvate + Thiamin diphosphate => 2-(alpha-Hydroxyethyl)thiamine diphosphate. Pyruvate + Thiamin diphosphate <=> 2-(alpha-Hydroxyethyl)thiamine diphosphate + CO2 (R00014, EC 1.2.4.1). Catalysed by pyruvate dehydrogenase E1 component: aceE (MARPU_06555).
2) 2-(alpha-Hydroxyethyl)thiamine diphosphate + Enzyme N6-(lipoyl)lysine <=> [Dihydrolipoyllysine-residue acetyltransferase] S-acetyldihydrolipoyllysine + Thiamin diphosphate (R03270, EC 1.2.4.1). Catalysed by pyruvate dehydrogenase E1 component: aceE.
3) [Dihydrolipoyllysine-residue acetyltransferase] S-acetyldihydrolipoyllysine <=> Acetyl-CoA + Enzyme N6-(dihydrolipoyl)lysine. Acetyl-CoA + Enzyme N6-(dihydrolipoyl)lysine <=> CoA + [Dihydrolipoyllysine-residue acetyltransferase] S-acetyldihydrolipoyllysine (R02569, EC 2.3.1.12). Catalysed by pyruvate dehydrogenase E2 component (dihydrolipoyllysine-residue acetyltransferase): MARPU_06550.
Alternative to steps 1-3: Pyruvate => Acetyl-CoA. Pyruvate + CoA + NAD+ <=> Acetyl-CoA + CO2 + NADH + H+ (R00209, EC 1.2.1.104). Catalysed by pyruvate dehydrogenase E1 component: aceE; dihydrolipoyl dehydrogenase: MARPU_06545; pyruvate dehydrogenase E2 component (dihydrolipoyllysine-residue acetyltransferase): MARPU_06550. Alternatively: 2 Reduced ferredoxin + Acetyl-CoA + CO2 + 2 H+ <=> 2 Oxidized ferredoxin + Pyruvate + CoA (R01196, EC 1.2.7.1, 1.2.7.11). Catalysed by 2-oxoglutarate/2-oxoacid ferredoxin oxidoreductase subunit alpha: MARPU_13675; 2-oxoglutarate/2-oxoacid ferredoxin oxidoreductase subunit beta: MARPU_13670; pyruvate-ferredoxin/flavodoxin oxidoreductase: MARPU_05490, MARPU_10735. Alternatively: Pyruvate + CoA + Oxidized flavodoxin <=> Acetyl-CoA + CO2 + Reduced flavodoxin (R10866, EC 1.2.8.1). Catalysed by pyruvate-ferredoxin/flavodoxin oxidoreductase: MARPU_05490, MARPU_10735.
4) Enzyme N6-(dihydrolipoyl)lysine <=> Enzyme N6-(lipoyl)lysine. Enzyme N6-(dihydrolipoyl)lysine + NAD+ <=> Enzyme N6-(lipoyl)lysine + NADH + H+ (R07618, EC 1.8.1.4). Catalysed by dihydrolipoyl dehydrogenase: MARPU_06545.

Phosphate acetyltransferase-acetate kinase pathway, acetyl-CoA => acetate (module M00579, complete in this genome):
1) Acetyl-CoA <=> Acetyl phosphate. Acetyl-CoA + Orthophosphate <=> CoA + Acetyl phosphate (R00230, EC 2.3.1.8). Catalysed by phosphate acetyltransferase: MARPU_01865.
2) Acetyl phosphate <=> Acetate. ATP + Acetate <=> ADP + Acetyl phosphate (R00315, EC 2.7.2.1). Catalysed by acetate kinase: MARPU_01870.

CAM (Crassulacean acid metabolism), dark (module M00168, complete in this genome):
1) Phosphoenolpyruvate + CO2 => Oxaloacetate. Orthophosphate + Oxaloacetate <=> H2O + Phosphoenolpyruvate + CO2 (R00345, EC 4.1.1.31). Catalysed by phosphoenolpyruvate carboxylase: MARPU_07305.
2) Oxaloacetate <=> (S)-Malate. (S)-Malate + NAD+ <=> Oxaloacetate + NADH + H+ (R00342, EC 1.1.1.37). Catalysed by malate dehydrogenase: MARPU_15675.

CAM (Crassulacean acid metabolism), light (module M00169, complete in this genome):
1) (S)-Malate <=> Pyruvate + CO2. (S)-Malate + NADP+ <=> Pyruvate + CO2 + NADPH + H+ (R00216, EC 1.1.1.40). Catalysed by malate dehydrogenase (oxaloacetate-decarboxylating)(NADP+): MARPU_03150, MARPU_15680.
2) Pyruvate <=> Phosphoenolpyruvate. ATP + Pyruvate + Orthophosphate <=> AMP + Phosphoenolpyruvate + Diphosphate (R00206, EC 2.7.9.1). Catalysed by pyruvate, orthophosphate dikinase: MARPU_10435.

Further reactions:
Pyruvate <=> Phosphoenolpyruvate. ATP + Pyruvate + H2O <=> AMP + Phosphoenolpyruvate + Orthophosphate (R00199, EC 2.7.9.2). Catalysed by pyruvate, water dikinase: MARPU_06535.
Phosphoenolpyruvate => Pyruvate. ATP + Pyruvate <=> ADP + Phosphoenolpyruvate (R00200, EC 2.7.1.40). Catalysed by pyruvate kinase: MARPU_13525.
Acetyl phosphate => Acetate. Acetyl phosphate + H2O <=> Acetate + Orthophosphate (R00317, EC 3.6.1.7). Catalysed by acylphosphatase: MARPU_07915.
Acetate <=> Acetyl adenylate. ATP + Acetate <=> Diphosphate + Acetyl adenylate (R00316, EC 6.2.1.1). Catalysed by acetyl-CoA synthetase: MARPU_14615.
Acetyl adenylate <=> Acetyl-CoA. Acetyl adenylate + CoA <=> AMP + Acetyl-CoA (R00236, EC 6.2.1.1). Catalysed by acetyl-CoA synthetase: MARPU_14615.
Acetyl-CoA => Acetoacetyl-CoA. 2 Acetyl-CoA <=> CoA + Acetoacetyl-CoA (R00238, EC 2.3.1.9). Catalysed by acetyl-CoA C-acetyltransferase: MARPU_01375.
Acetyl-CoA => (R)-2-Hydroxybutane-1,2,4-tricarboxylate. Acetyl-CoA + H2O + 2-Oxoglutarate <=> (R)-2-Hydroxybutane-1,2,4-tricarboxylate + CoA (R00271, EC 2.3.3.14). Catalysed by homocitrate synthase NifV: MARPU_02910.
Acetyl-CoA => (S)-Malate. (S)-Malate + CoA <=> Acetyl-CoA + H2O + Glyoxylate (R00472, EC 2.3.3.9). Catalysed by malate synthase: MARPU_12235.
Pyruvate => Oxaloacetate. ATP + Pyruvate + HCO3- <=> ADP + Orthophosphate + Oxaloacetate (R00344, EC 6.4.1.1). Catalysed by pyruvate carboxylase subunit A: MARPU_11485; pyruvate carboxylase subunit B: MARPU_11480.
Acetyl-CoA => Malonyl-CoA. ATP + Acetyl-CoA + HCO3- <=> ADP + Orthophosphate + Malonyl-CoA (R00742, EC 6.4.1.2). Catalysed by acetyl-CoA carboxylase, biotin carboxylase subunit: MARPU_01090; acetyl-CoA carboxylase carboxyl transferase subunit alpha: MARPU_13485; acetyl-CoA carboxylase carboxyl transferase subunit beta: MARPU_06770; acetyl-CoA carboxylase biotin carboxyl carrier protein: MARPU_01095.
Acetyl-CoA => alpha-Isopropylmalate. alpha-Isopropylmalate + CoA <=> Acetyl-CoA + 3-Methyl-2-oxobutanoic acid + H2O (R01213, EC 2.3.3.13). Catalysed by 2-isopropylmalate synthase: MARPU_05180, MARPU_14385.
Oxaloacetate <=> Phosphoenolpyruvate. ATP + Oxaloacetate <=> ADP + Phosphoenolpyruvate + CO2 (R00341, EC 4.1.1.49). Catalysed by phosphoenolpyruvate carboxykinase (ATP): MARPU_14650.
Phosphoenolpyruvate => Pyruvate. Nucleoside triphosphate + Pyruvate <=> NDP + Phosphoenolpyruvate (R02320, EC 2.7.1.40). Catalysed by pyruvate kinase: MARPU_13525.
Oxaloacetate => Pyruvate. Oxaloacetate + 2 Sodium cation <=> Pyruvate + CO2 + 2 Sodium cation (R12212, EC 7.2.4.2). Catalysed by oxaloacetate decarboxylase (Na+ extruding) subunit alpha: MARPU_07640; carboxybiotin decarboxylase: MARPU_07645.
(S)-Malate <=> Fumarate. (S)-Malate <=> Fumarate + H2O (R01082, EC 4.2.1.2). Catalysed by fumarate hydratase, class I: MARPU_05510.
(S)-Lactate => Pyruvate. (S)-Lactate + 2 Ferricytochrome c <=> Pyruvate + 2 Ferrocytochrome c + 2 H+ (R00196, EC 1.1.2.3). Catalysed by L-lactate dehydrogenase (cytochrome): lldD (MARPU_15920).
(S)-Lactate <=> Pyruvate. (S)-Lactate + NAD+ <=> Pyruvate + NADH + H+ (R00703, EC 1.1.1.27). Catalysed by L-lactate dehydrogenase: MARPU_09305.
Acetaldehyde <=> Acetate. Acetaldehyde + NADP+ + H2O <=> Acetate + NADPH + H+ (R00711, EC 1.2.1.-). Catalysed by aldehyde dehydrogenase: MARPU_13640.
(R)-S-Lactoylglutathione => (R)-Lactate. (R)-S-Lactoylglutathione + H2O <=> Glutathione + (R)-Lactate (R01736, EC 3.1.2.6). Catalysed by hydroxyacylglutathione hydrolase: MARPU_11975, MARPU_13565.
(R)-S-Lactoylglutathione <=> Methylglyoxal. (R)-S-Lactoylglutathione <=> Glutathione + Methylglyoxal (R02530, EC 4.4.1.5). Catalysed by lactoylglutathione lyase: MARPU_04020, MARPU_10540, MARPU_10800.

Modules complete in this genome:
Phosphate acetyltransferase-acetate kinase pathway, acetyl-CoA => acetate (M00579)
CAM (Crassulacean acid metabolism), dark (M00168)
Pyruvate oxidation, pyruvate => acetyl-CoA (M00307)
CAM (Crassulacean acid metabolism), light (M00169)
